Pathway: Taurine and hypotaurine metabolism - Mycetocola spongiae
KEGG pathway mspo00430
Organism: Mycetocola spongiae (Prokaryotes > Bacteria > Actinomycetota > Mycetocola)
Genes are placed on KEGG's reference pathway by orthology. The organism may not use every step.
Class: Metabolism > Metabolism of other amino acids

[Phosphate acetyltransferase-acetate kinase pathway, acetyl-CoA => acetate (module M00579, complete in this genome)]
1) Acetyl-CoA <=> Acetyl phosphate. Acetyl-CoA + Orthophosphate <=> CoA + Acetyl phosphate (R00230, EC 2.3.1.8). Catalysed by phosphate acetyltransferase: pta (KXZ72_07555).
2) Acetyl phosphate <=> Acetate. ATP + Acetate <=> ADP + Acetyl phosphate (R00315, EC 2.7.2.1). Catalysed by acetate kinase: KXZ72_07550.

[Further reactions]
  L-Cysteate => Taurine. L-Cysteate <=> Taurine + CO2 (R01682, EC 4.1.1.15). Catalysed by glutamate decarboxylase: KXZ72_01825.
  3-Sulfino-L-alanine => Hypotaurine. 3-Sulfino-L-alanine <=> Hypotaurine + CO2 (R02466, EC 4.1.1.15). Catalysed by glutamate decarboxylase: KXZ72_01825.

[Modules complete in this genome]
  Phosphate acetyltransferase-acetate kinase pathway, acetyl-CoA => acetate (M00579)
